A KEGG organism pathway
Organism: Staphylococcus equorum (Prokaryotes > Bacteria > Bacilli > Staphylococcus)
The steps and any description are KEGG's general ones. This genome's genes are matched to them by orthology.
Only part of this genome's gene assignments is listed here.

## Genes
SE1039_09290: phospho-N-acetylmuramoyl-pentapeptide-transferase [K01000; EC 2.7.8.13]
SE1039_12390: alanine racemase [K01775; EC 5.1.1.1]
SE1039_17670: alanine racemase [K01775; EC 5.1.1.1]
SE1039_17740: D-alanine--D-alanine ligase [K01921; EC 6.3.2.4]
SE1039_17730: UDP-N-acetylmuramoylalanyl-D-glutamyl-2,6-diaminopimelate-D-alanyl-D-alanyl ligase [K01929; EC 6.3.2.10]
SE1039_12670: UDP-diphospho-muramoylpentapeptide beta-N-acetylglucosaminyltransferase [K02563; EC 2.4.1.227]
SE1039_16940: D-alanyl-D-alanine carboxypeptidase [K07260; EC 3.4.17.14]

The pathway described above: Vancomycin resistance - Staphylococcus equorum
KEGG pathway seqo01502
Class: Human Diseases > Drug resistance: antimicrobial
